# Protein processing in endoplasmic reticulum - Microbulbifer variabilis
KEGG pathway mvb04141
Organism: Microbulbifer variabilis (Prokaryotes > Bacteria > other Gammaproteobacteria > Microbulbifer)
Derived from the reference map by orthology, which does not show that the pathway is active here.
Only part of this genome's gene assignments is listed here.
Class: Genetic Information Processing > Folding, sorting and degradation

The endoplasmic reticulum (ER) is a subcellular organelle where proteins are folded with the help of lumenal chaperones. Newly synthesized peptides enter the ER via the sec61 pore and are glycosylated. Correctly folded proteins are packaged into transport vesicles that shuttle them to the Golgi complex. Misfolded proteins are retained within the ER lumen in complex with molecular chaperones. Proteins that are terminally misfolded bind to BiP and are directed toward degradation through the proteasome in a process called ER-associated degradation (ERAD). Accumulation of misfolded proteins in the ER causes ER stress and activates a signaling pathway called the unfolded protein response (UPR). In certain severe situations, however, the protective mechanisms activated by the UPR are not sufficient to restore normal ER function and cells die by apoptosis.

Genes:
* htpG (MJO52_15525): molecular chaperone HtpG [K04079]
* MJO52_17910: Hsp20/alpha crystallin family protein [K13993]
